# Hippo signaling pathway - Lutra lutra (Eurasian river otter)
KEGG pathway llv04390
Organism: Lutra lutra (Eurasian river otter) (Eukaryotes > Animals > Mammals > Carnivora)
Projected from a reference pathway through KEGG orthologs, so not all of it need apply to this organism.
Class: Environmental Information Processing > Signal transduction

Interactions and regulation (reference wiring, genes placed by orthology):
Key: -> activation, -| inhibition, => induced expression, =| repressed expression, --- binding, -+- dissociation, ..> indirect effect, -/- lost interaction, ... state change.
125089117 [CDH1]/125089388 [CDH1] --- 125089117 [CDH1]/125089388 [CDH1]
PARD3 --- PARD6G/PARD6A/PARD6B
PARD6G/PARD6A/PARD6B --- PRKCZ/PRKCI
PATJ --- PALS1
PALS1 --- AMOT
AMOT --- YAP1/WWTR1
LIMD1/WTIP/AJUBA -| SAV1; LATS2/LATS1
LATS2/LATS1 -| YAP1/WWTR1 (phosphorylation)
the complex of LLGL1/LLGL2 + SCRIB + DLG1 group (DLG1, DLG2, DLG3, DLG4, DLG5) -| YAP1/WWTR1 (indirect effect)
the complex of WWC1 + NF2 + FRMD1/FRMD6 -> STK3 (indirect effect)
STK3 -> LATS2/LATS1; MOB1A (phosphorylation)
BTRC/FBXW11 -| YAP1/WWTR1
CSNK1D/CSNK1E -| YAP1/WWTR1
the complex of YAP1/WWTR1 + TP73 => BBC3
the complex of YAP1/WWTR1 + TEAD1 group (TEAD1, TEAD2, TEAD3, TEAD4) => CCN2; GLI2
TGFB1/TGFB2/TGFB3 -> TGFBR1/TGFBR2
TGFBR1/TGFBR2 -> SMAD2/SMAD3 (phosphorylation)
SMAD2/SMAD3 -> BMPR1A/BMPR1B/BMPR2; SMAD1 (phosphorylation)
SMAD2/SMAD3 --- SMAD4
BMPR1A/BMPR1B/BMPR2 -> SMAD1 (phosphorylation)
SMAD1 --- SMAD4
the complex of SMAD7 + YAP1 -| TGFBR1/TGFBR2; SMAD2/SMAD3
RASSF6 -| STK3
RASSF1 -> STK3
PPP2CB group (PPP2CB, PPP2CA, PPP2R1B, PPP2R1A, PPP2R2D, PPP2R2A, PPP2R2C, PPP2R2B, 125080841 [PPP2C]) -| STK3 (dephosphorylation)
PPP2CB group -> YAP1/WWTR1 (dephosphorylation)
the complex of PPP1CA/PPP1CC/PPP1CB + TP53BP2 -> YAP1/WWTR1 (dephosphorylation)
YAP1/WWTR1 => AREG; BIRC5; ITGB2; FGF1
the complex of SMAD4 + YAP1/WWTR1 + SMAD2/SMAD3 => SMAD7; SERPINE1; CCN2
BMP2 group (BMP2, BMP4, BMP5, BMP6, BMP7, BMP8B, BMP8A, GDF5, GDF6, GDF7, AMH) -> BMPR1A/BMPR1B/BMPR2
WNT1 group (WNT1, WNT2, WNT2B, WNT3, WNT3A, WNT4, WNT5A, WNT5B, WNT6, WNT7B, WNT7A, WNT8B, WNT8A, WNT9B, WNT9A, WNT10A, WNT10B, WNT11, WNT16) -> FZD1 group (FZD1, FZD7, FZD2, FZD3, FZD4, FZD5, FZD8, FZD6, FZD10, FZD9)
FZD1 group -> DVL2/DVL1/DVL3
the complex of CSNK1D/CSNK1E + DVL2/DVL1/DVL3 -| GSK3B
GSK3B -| the complex of CTNNB1 + APC2/APC + AXIN1/AXIN2 (phosphorylation)
the complex of WWTR1 + YWHAZ group (YWHAZ, YWHAB, YWHAQ, YWHAE, YWHAH, YWHAG, 125093034 [YWHAB_Q_Z], 125093393 [YWHAB_Q_Z], 125093581 [YWHAB_Q_Z], 125094736 [YWHAB_Q_Z], 125107588 [YWHAE], 125108683 [YWHAE]) -| CSNK1D/CSNK1E
CTNNB1 -> TCF7 group (TCF7, TCF7L1, TCF7L2, LEF1)
the complex of SMAD1 + SMAD4 + YAP1 => ID1; ID2
the complex of TCF7 group + TEAD1 group + YAP1 => AXIN1/AXIN2; NKD1; MYC; CCND1/CCND2/CCND3; SOX2; SNAI2; BIRC2/BIRC3/BIRC5
ACTG1 group (ACTG1, ACTB, 125092924 [ACTB_G1], 125093566 [ACTB_G1], 125102727 [ACTB_G1]) -> STK3 (indirect effect)
CTNNA3/CTNNA1/CTNNA2 -> YWHAZ group
YWHAZ group --- YAP1/WWTR1

Genes:
WNT2 (125081085): protein Wnt-2 [K00182]
WNT2B (125098175): protein Wnt-2b isoform X1 [K00182]
WNT3 (125088073): proto-oncogene Wnt-3 isoform X1 [K00312]
WNT3A (125101036): protein Wnt-3a [K00312]
WNT4 (125098580): protein Wnt-4 isoform X1 [K00408]
WNT5A (125078671): protein Wnt-5a isoform X1 [K00444]
WNT5B (125107157): protein Wnt-5b isoform X1 [K00444]
WNT6 (125095143): protein Wnt-6 [K00445]
WNT7B (125107901): protein Wnt-7b isoform X1 [K00572]
WNT7A (125108174): protein Wnt-7a [K00572]
WNT8B (125085171): protein Wnt-8b [K00714]
WNT8A (125100301): protein Wnt-8a [K00714]
WNT9B (125088110): protein Wnt-9b [K01064]
WNT9A (125100593): protein Wnt-9a isoform X1 [K01064]
WNT10A (125096183): protein Wnt-10a isoform X1 [K01357]
WNT10B (125107986): protein Wnt-10b [K01357]
WNT11 (125079445): LOW QUALITY PROTEIN: protein Wnt-11-like [K01384]
WNT16 (125080356): protein Wnt-16 [K01558]
APC2 (125088522): adenomatous polyposis coli protein 2-like isoform X1 [K02085]
APC (125100483): adenomatous polyposis coli protein isoform X1 [K02085]
CTNNB1 (125106092): catenin beta 1 [K02105]
AXIN1 (125090605): axin-1 isoform X1 [K02157]
FZD2 (125087982): frizzled 2 [K02235]
FZD3 (125092957): frizzled 3 [K02329]
DVL2 (125087806): segment polarity protein dishevelled [K02353]
DVL1 (125097045): segment polarity protein dishevelled [K02353]
DVL3 (125101157): segment polarity protein dishevelled [K02353]
FZD4 (125078464): frizzled-4 [K02354]
FZD5 (125095037): frizzled 5/8 [K02375]
FZD8 (125107368): frizzled 5/8 [K02375]
FZD6 (125098261): frizzled 6 [K02376]
FZD1 (125080933): frizzled 1/7 [K02432]
FZD7 (125095704): frizzled 1/7 [K02432]
TCF7 (125099902): transcription factor 7 isoform X1 [K02620]
FZD10 (125082700): frizzled-10 [K02842]
FZD9 (125090242): frizzled-9 [K02842]
GSK3B (125097853): glycogen synthase kinase-3 beta isoform X1 [K03083; EC 2.7.11.26]
WNT1 (125107370): proto-oncogene Wnt-1 [K03209]
NKD1 (125089603): naked cuticle [K03213]
BTRC (125084574): F-box\/WD repeat-containing protein 1A isoform X1 [K03362]
FBXW11 (125100543): F-box\/WD repeat-containing protein 11 isoform X1 [K03362]
PPP2R1B (125078654): LOW QUALITY PROTEIN: serine/threonine-protein phosphatase 2A 65 kDa regulatory subunit A beta isoform-like [K03456]
PPP2R1A (125088881): serine/threonine-protein phosphatase 2A 65 kDa regulatory subunit A alpha isoform [K03456]
SERPINE1 (125090991): plasminogen activator inhibitor 1 [K03982]
PARD3 (125106409): partitioning defective 3 homolog isoform X1 [K04237]
PPP2R2D (125084629): serine/threonine-protein phosphatase 2A 55 kDa regulatory subunit B delta isoform isoform X1 [K04354]
PPP2R2A (125092893): serine/threonine-protein phosphatase 2A 55 kDa regulatory subunit B alpha isoform isoform X1 [K04354]
PPP2R2C (125093522): serine/threonine-protein phosphatase 2A 55 kDa regulatory subunit B gamma isoform isoform X1 [K04354]
PPP2R2B (125100707): serine/threonine-protein phosphatase 2A 55 kDa regulatory subunit B beta isoform isoform X1 [K04354]
MYC (125098611): myc proto-oncogene protein [K04377]
125080841: serine/threonine-protein phosphatase 2A catalytic subunit alpha isoform [K04382; EC 3.1.3.16]
PPP2CB (125092347): serine/threonine-protein phosphatase 2A catalytic subunit beta isoform [K04382; EC 3.1.3.16]
PPP2CA (125100552): serine/threonine-protein phosphatase 2A catalytic subunit alpha isoform [K04382; EC 3.1.3.16]
AXIN2 (125087597): axin-2 isoform X1 [K04385]
TGFBR2 (125105441): TGF-beta receptor type-2 isoform X1 [K04388; EC 2.7.11.30]
STK3 (125097698): serine/threonine kinase 3 [K04412]
TCF7L1 (125108462): transcription factor 7-like 1 isoform X1 [K04490]
TCF7L2 (125084325): transcription factor 7-like 2 isoform X1 [K04491]
LEF1 (125093264): lymphoid enhancer-binding factor 1 isoform X1 [K04492]
SMAD2 (125081717): mothers against decapentaplegic homolog 2 [K04500]
SMAD4 (125082527): mothers against decapentaplegic homolog 4 [K04501]
CCND1 (125078419): G1/S-specific cyclin-D1 [K04503]
BMP4 (125105283): bone morphogenetic protein 4 isoform X1 [K04662]
BMP5 (125103056): bone morphogenetic protein 5 [K04663]
GDF5 (125109155): growth differentiation factor 5 [K04664]
AMH (125088947): anti-mullerian hormone [K04665]
BMPR2 (125095010): LOW QUALITY PROTEIN: bone morphogenetic protein receptor type-2-like [K04671; EC 2.7.11.30]
BMPR1A (125084587): bone morphogenetic protein receptor type-1A [K04673; EC 2.7.11.30]
TGFBR1 (125083498): TGF-beta receptor type-1 isoform X1 [K04674; EC 2.7.11.30]
SMAD1 (125093004): mothers against decapentaplegic homolog 1 [K04676]
ID1 (125109689): DNA-binding protein inhibitor ID-1 [K04680]
125089117: cadherin-1-like [K05689]
125089388: cadherin-1 [K05689]
CTNNA3 (125084481): catenin alpha-3 isoform X1 [K05691]
CTNNA1 (125100014): catenin alpha-1 [K05691]
CTNNA2 (125109190): catenin alpha-2 isoform X1 [K05691]
ACTG1 (125087003): actin, cytoplasmic 2 [K05692]
ACTB (125090635): actin, cytoplasmic 1 [K05692]
125092924: actin, cytoplasmic 2-like [K05692]
125093566: actin, cytoplasmic 2-like [K05692]
125102727: actin, cytoplasmic 2-like [K05692]
SNAI2 (125098999): zinc finger protein SNAI2 [K05706]
PRKCI (125100235): protein kinase C iota type isoform X1 [K06069; EC 2.7.11.13]
PALS1 (125105205): MAGUK p55 subfamily member 5 [K06091]
PATJ (125097129): InaD-like protein [K06092]
PARD6G (125082277): partitioning defective 6 homolog gamma-like [K06093]
PARD6A (125089805): partitioning defective 6 homolog alpha isoform X1 [K06093]
PARD6B (125109708): partitioning defective 6 homolog beta [K06093]
LLGL1 (125087172): lethal(2) giant larvae protein homolog 1 isoform X1 [K06094]
LLGL2 (125088066): LLGL scribble cell polarity complex component 2 isoform X1 [K06094]
PPP1CA (125079640): serine/threonine-protein phosphatase PP1-alpha catalytic subunit [K06269; EC 3.1.3.16]
PPP1CC (125082090): serine/threonine-protein phosphatase PP1-gamma catalytic subunit [K06269; EC 3.1.3.16]
PPP1CB (125109268): serine/threonine-protein phosphatase PP1-beta catalytic subunit [K06269; EC 3.1.3.16]
ITGB2 (125093301): integrin beta-2-like isoform X1 [K06464]
YWHAE (125087039): 14-3-3 protein epsilon isoform X1 [K06630]
125107588: 14-3-3 protein epsilon [K06630]
125108683: 14-3-3 protein epsilon-like [K06630]
MOB1A (125109061): MOB kinase activator 1A isoform X1 [K06685]
CCN2 (125102430): CCN family member 2 [K06827]
BIRC5 (125086892): baculoviral IAP repeat-containing protein 5 [K08731]
LATS2 (125096162): serine/threonine-protein kinase LATS2-like [K08791; EC 2.7.11.1]
LATS1 (125102626): serine/threonine-protein kinase LATS1 [K08791; EC 2.7.11.1]
CSNK1D (125087061): casein kinase I isoform X1 [K08959; EC 2.7.11.1]
CSNK1E (125106630): casein kinase I isoform X1 [K08960; EC 2.7.11.1]
TEAD1 (125079591): transcriptional enhancer factor TEF-1 isoform X1 [K09448]
TEAD2 (125089291): transcriptional enhancer factor TEF-4 isoform X1 [K09448]
TEAD3 (125102360): transcriptional enhancer factor TEF-5 isoform X1 [K09448]
TEAD4 (125107670): transcriptional enhancer factor TEF-3 isoform X1 [K09448]
AREG (125093829): amphiregulin-like [K09782]
RASSF1 (125079604): Ras association domain-containing protein 1 [K09850]
RASSF6 (125093814): Ras association domain-containing protein 6 [K09854]
BBC3 (125089753): Bcl-2-binding component 3 [K10132]
TP73 (125096985): tumor protein p73 isoform X1 [K10148]
CCND2 (125105988): G1/S-specific cyclin-D2 [K10151]
CCND3 (125102808): G1/S-specific cyclin-D3 [K10152]
DLG4 (125087807): disks large homolog 4 isoform X1 [K11828]
DLG2 (125078429): disks large homolog 2 isoform X1 [K12075]
DLG1 (125102466): disks large homolog 1 isoform X1 [K12076]
TGFB1 (125089683): transforming growth factor beta-1 proprotein isoform X1 [K13375]
TGFB2 (125085760): LOW QUALITY PROTEIN: transforming growth factor beta-2 proprotein-like [K13376]
TGFB3 (125103650): transforming growth factor beta-3 [K13377]
BMPR1B (125093190): bone morphogenetic protein receptor type-1B isoform X1 [K13578; EC 2.7.11.30]
BIRC2 (125079331): baculoviral IAP repeat-containing protein 2/3 [K16060]
BIRC3 (125079332): baculoviral IAP repeat-containing protein 2/3 [K16060]
SCRIB (125098582): protein scribble [K16175]
125093034: 14-3-3 protein theta-like [K16197]
125093393: 14-3-3 protein theta-like [K16197]
125093581: 14-3-3 protein beta/alpha-like [K16197]
125094736: 14-3-3 protein theta-like [K16197]
YWHAZ (125097572): 14-3-3 protein zeta/delta [K16197]
YWHAB (125108359): 14-3-3 protein beta/alpha [K16197]
YWHAQ (125109228): 14-3-3 protein theta [K16197]
YWHAH (125082247): 14-3-3 protein eta [K16198]
YWHAG (125090912): 14-3-3 protein gamma [K16198]
BMP6 (125101749): bone morphogenetic protein 6 [K16620]
BMP7 (125109116): bone morphogenetic protein 7 [K16621]
BMP8B (125097714): bone morphogenetic protein 8 [K16622]
BMP8A (125097965): bone morphogenetic protein 8 [K16622]
LIMD1 (125081370): LIM domain-containing protein 1-like [K16682]
WTIP (125089694): Wilms tumor protein 1-interacting protein [K16682]
AJUBA (125103997): LIM domain-containing protein ajuba [K16682]
NF2 (125081868): merlin isoform X1 [K16684]
WWC1 (125099970): protein KIBRA [K16685]
SAV1 (125103696): scaffold protein salvador [K16686]
YAP1 (125110228): transcriptional coactivator YAP1 [K16687]
SOX2 (125100813): transcription factor SOX-2 [K16796]
GLI2 (125096011): zinc finger protein GLI2-like isoform X1 [K16798]
AMOT (125091878): angiomotin [K16819]
WWTR1 (125098616): WW domain-containing transcription regulator protein 1 [K16820]
FRMD1 (125101700): FERM domain-containing protein 1 [K16821]
FRMD6 (125105013): FERM domain-containing protein 6 [K16822]
TP53BP2 (125086234): apoptosis-stimulating of p53 protein 2 isoform X1 [K16823]
ID2 (125109522): DNA-binding protein inhibitor ID-2 [K17693]
FGF1 (125100276): fibroblast growth factor 1 isoform X1 [K18496]
PRKCZ (125097025): protein kinase C zeta type isoform X1 [K18952; EC 2.7.11.13]
SMAD7 (125082086): mothers against decapentaplegic homolog 7 [K19631]
GDF6 (125099232): growth differentiation factor 6 [K20012]
GDF7 (125109625): growth differentiation factor 7 [K20013]
DLG3 (125091347): disks large homolog 3 isoform X1 [K21098]
BMP2 (125109434): bone morphogenetic protein 2 [K21283]
SMAD3 (125105231): mothers against decapentaplegic homolog 3 [K23605]
DLG5 (125084597): discs large protein 5 [K24050]
